Urate degradation in Actinomadura litoris

Class: Purine metabolism. Proteins placed by automatic annotation (unreviewed entries).

Sub-pathway: (S)-allantoin from urate
Step 1 of 3: factor independent urate hydroxylase (EC 1.7.3.3). Genes: pucL (GNZ18_38140, A0A7K1LD66)
  urate + O2 + H2O = 5-hydroxyisourate + H2O2 [RHEA:21368]
